Glycerolipid metabolism in Streptococcus halitosis
Subsystem of 2172545.9 (emmamglass/ProbioticsAndWomensHealth), a genome-scale metabolic model of Streptococcus halitosis. It holds 6 reactions and 7 genes.
The model file names no subsystems; reactions are grouped by the subsystem or pathway that their identifiers have in BiGG, VMH, KEGG or MetaCyc, so a group may be only a fragment of its pathway.
The model names genes by KEGG entries, such as vig:BKP57_15180. These are probably homologs, not this organism's own genes.

- Glycerol-3-phosphate + H2O → Glycerol + Phosphate in the cytosol. Sn-Glycerol-3-Phosphate Phosphohydrolase (EC 3.1.3.21), encoded by vig:BKP57_15180.
- 2,3-Di-O-acyl-1-O-(6-O-alpha-D-galactosyl-beta-D-galactosyl)-D- glycerol + H2O ⇌ MGDG + alpha-D-Galactose in the cytosol. Digalactosyl-diacylglycerol galactohydrolase (EC 3.2.1.22), encoded by stv:V470_01905.
- Triglyceride + CoA ⇌ Acyl-CoA + 1,2-Diacyl-sn-glycerol in the cytosol. Acyl-Coa:1,2-Diacyl-Sn-Glycerol O-Acyltransferase (EC 2.3.1.20), encoded by cgy:CGLY_07310.
- UDP-glucose + 1,2-Diacyl-sn-glycerol ⇌ Glcbeta1->3acyl2Gro + UDP in the cytosol. UDPglucose:1,2-diacylglycerol 3-D-glucosyltransferase (EC 2.4.1.157, 2.4.1.336), encoded by stri:C7M71_001420.
- ATP + 1,2-Diacyl-sn-glycerol ⇌ ADP + H+ + 1,2-diacyl-sn-glycerol 3-phosphate in the cytosol. ATP:1,2-diacylglycerol 3-phosphotransferase (EC 2.7.1.107), encoded by apr:Apre_0330 or jeo:JMA_07860.
- Diglucosyl-diacylglycerol + Phosphatidylglycerol ⇌ Glycerophosphoglycoglycerolipid + 1,2-Diacyl-sn-glycerol in the cytosol. Phosphatidylglycerol:Membrane-Derived-Oligosaccharide-D-Glucose Glycerophosphotransferase (EC 2.7.8.20), encoded by orn:DV701_17895.